2-methylketone biosynthesis

Organism: Solanum lycopersicum
Source: TomatoCyc table of 20230103 (computationally predicted pathway/genome database)

Reactions in order:
1. a 3-oxotetradecanoyl-[acp] + H2O => 3-oxo-myristate + a soluble [acyl-carrier protein] + H+ (EC 3.1.2.-; RXN-15280)
   enzyme: 3-oxo-myristoyl-ACP hydrolase, encoded by MKS2, Solyc04g007190.4, Solyc04g007200.4, Solyc04g007260.5
2. 3-oxo-myristate + H+ => 2-tridecanone + CO2 (EC 4.1.1.56; RXN-11669)
   enzyme: 3-oxo-myristate decarboxylase, encoded by Solyc09g014970.5, Solyc07g054910.3, Solyc07g054900.2, Solyc03g044820.4, Solyc03g044810.2, Solyc03g044790.3, Solyc02g089060.3, Solyc01g108835.1, Solyc01g108830.3, Solyc01g108820.1, Solyc01g108810.3, Solyc01g108780.4, Solyc01g108775.2, Solyc01g108770.1, Solyc01g108750.3, Solyc01g108740.3, Solyc01g108730.3, Solyc01g108680.5
3. a 3-oxohexadecanoyl-[acp] + H2O => 3-oxo-palmitate + a soluble [acyl-carrier protein] + H+ (EC 3.1.2.-; RXN-15282)
   enzyme: 3-oxo-hexadecanoyl-ACP hydrolase, encoded by Solyc04g007190.4, Solyc04g007200.4, Solyc04g007260.5
4. 3-oxo-palmitate + H+ => 2-pentadecanone + CO2 (EC 4.1.1.56; RXN-15283)
   enzyme: 3-oxo-palmitate decarboxylase, encoded by Solyc09g014970.5, Solyc07g054910.3, Solyc07g054900.2, Solyc03g044820.4, Solyc03g044810.2, Solyc03g044790.3, Solyc02g089060.3, Solyc01g108835.1, Solyc01g108830.3, Solyc01g108820.1, Solyc01g108810.3, Solyc01g108780.4, Solyc01g108775.2, Solyc01g108770.1, Solyc01g108750.3, Solyc01g108740.3, Solyc01g108730.3, Solyc01g108680.5
5. a 3-oxododecanoyl-[acp] + H2O => 3-oxo-dodecanoate + a soluble [acyl-carrier protein] + H+ (EC 3.1.2.-; RXN-15281)
   enzyme: 3-oxo-dodecanoyl-ACP hydrolase, encoded by Solyc04g007190.4, Solyc04g007200.4, Solyc04g007260.5
6. 3-oxo-dodecanoate + H+ => CO2 + 2-undecanone (EC 4.1.1.56; 3-OXOLAURATE-DECARBOXYLASE-RXN)
   enzyme: 3-oxo-dodecanoate decarboxylase, encoded by Solyc01g108680.5, Solyc01g108730.3, Solyc01g108740.3, Solyc01g108750.3, Solyc01g108770.1, Solyc01g108775.2, Solyc01g108780.4, Solyc01g108810.3, Solyc01g108820.1, Solyc01g108830.3, Solyc01g108835.1, Solyc02g089060.3, Solyc03g044790.3, Solyc03g044810.2, Solyc03g044820.4, Solyc07g054900.2, Solyc07g054910.3, Solyc09g014970.5

Genes (21): MKS2, MKS2c, MKS2b, Solyc09g014970, Solyc07g054910, Solyc07g054900, Solyc03g044820, Solyc03g044810, Solyc03g044790, Solyc02g089060, Solyc01g108835, Solyc01g108830, Solyc01g108820, MKS1b, MKS1a, Solyc01g108775, Solyc01g108770, Solyc01g108750, Solyc01g108740, Solyc01g108730, Solyc01g108680

Identifier: PWY-6585
Synonyms: methyl ketone biosynthesis
Pathway class: Metabolic Clusters; Plant Hormone Biosynthesis; Toxin Biosynthesis
Expected taxonomic range: Solanum
Expected taxonomic range: Solanum
References: PMID 20605911, 19801397, 15772286, 10737735

Summary (from the reference record of this pathway):
Plants have complex adaptations systems to cope with the environment and with respect to attacks by insects, they sometimes produce toxins that can repel or damage the insect organs on contact or after ingestion. Specialized plant morphological structures are sometimes the source where these toxins are produced and localized. Methylketones are one such group of insect repelling compounds produced in plants, they are often found located in trichomes [PMID 19801397]. The presence of methylketones (C7- C15) provides plants with protection against pests, the biochemical pathways underlying the production of these useful toxins have been studied in tomato plants [PMID 15772286]. Lycopersicon hirsutum glabratum accumulates methyl ketones in its glandular trichomes, these toxins cause mortality to insect pests such as the spider mites. Methyl ketones (MK) are found in differential amounts in wild and cultivated tomato species and therefore the subject of breeding experiments to isolate the respective genes and improve the defense mechanism in the cultivated varieties. Genetic engineering of these genes helps in preventing loss due to insect attacks on the cultivated crop varieties [PMID 10737735]. Towards this, interspecific populations derived from crosses of wild and cultivated tomato species were used and experiments were carried out to analyze the morphological basis for accumulation of MK's in certain types of trichomes as well as to study the chemical composition of the methylketones. The wild species had larger numbers of Type IV glandular trichomes on the leaf surfaces into which the methylketones accumulated. The cultivated species had fewer such trichomes and almost no accumulation of MK's of chain length C7 -C15 occurred. Some of the enzymes responsible for methylketone biosynthesis have been isolated and characterized molecularly. Genetic studies on two of the key enzymes (MKS1 and MKS2) have shown that MKS2 contributes to increased accumulation of methyketones and this is due to MKS2's epistatic relationship to MKS1 [PMID 19801397].
